Organism: Galdieria sulphuraria

Inferred computationally, by protein orthology, from the curated rice pathway; names of forms and residue numbers follow that pathway's proteins.

Steps:

Reaction 1: sulfate+ATP->diphosphate+adenosine 5'-phosphosulfate
Equation: ATP + SO4(2-) -> APS + diphosphate
Location: plastid stroma
Catalysed by: Gasu_08490, sulfate adenylyltransferase (ATP) activity (EC 2.7.7.4)
Where:
  SO4(2-) = sulfate
  APS = 5'-adenylyl sulfate(2-)

Genes (1): Gasu_08490

These steps make up the pathway: Sulfate activation for sulfonation
Plant Reactome R-GSU-1119529; GO: 3'-phosphoadenosine 5'-phosphosulfate biosynthetic process (GO:0050428)

Part of: Inorganic nutrients metabolism